Siroheme biosynthesis in [Clostridium] innocuum 2959

Class: Porphyrin-containing compound metabolism. Proteins placed by automatic annotation (unreviewed entries).

Sub-pathway: sirohydrochlorin from precorrin-2
Step 1 of 1: precorrin-2 dehydrogenase (EC 1.3.1.76). Genes: HMPREF1094_03189 (N9WPV8)
  precorrin-2 + NAD(+) = sirohydrochlorin + NADH + 2 H(+) [RHEA:15613]
